Organism: Arachis hypogaea

Inferred computationally, by protein orthology, from the curated rice pathway; names of forms and residue numbers follow that pathway's proteins.

Steps in order:

(1) Folatepolyglutamate(n)
Reaction: a folylpolyglutamate(n+1) → L-Glu + a folylpolyglutamate(n)
Takes place in: cytosol
Catalysed by: Homologues of gamma-glutamyl hydrolase precursor (LOC_OS05G44130.1), gamma-glutamyl-peptidase activity (EC 3.4.19.9)
Where:
  L-Glu = L-glutamate(1-)
  Homologues of gamma-glutamyl hydrolase precursor (LOC_OS05G44130.1) = any of LOC112703586, LOC112771592
Leads to: step 2

(2) a folylpolyglutamate(n)+L-glutamate+ATP->a folylpolyglutamate(n+1)+phosphate+ADP
Reaction: a folylpolyglutamate(n) + L-Glu + ATP → a folylpolyglutamate(n+1) + Pi + ADP
Takes place in: cytosol
Catalysed by: Homologues of folylpolyglutamate synthetase (LOC_OS10G35940.1), tetrahydrofolylpolyglutamate synthase activity (EC 6.3.2.17)
Where:
  Homologues of folylpolyglutamate synthetase (LOC_OS10G35940.1) = any of arahy.Tifrunner.gnm2.ann2.Ah07g107900, LOC112791575, LOC112733622, arahy.Tifrunner.gnm2.ann2.Ah17g116600
Leads to: step 1

Genes (6): LOC112703586, LOC112733622, LOC112771592, LOC112791575, arahy.Tifrunner.gnm2.ann2.Ah07g107900, arahy.Tifrunner.gnm2.ann2.Ah17g116600

Name of the pathway: Folate polyglutamylation II
Plant Reactome R-AHY-1119484; GO: tetrahydrofolylpolyglutamate biosynthetic process (GO:0046901)

Parent pathway: Cofactor biosyntheses